Organism: Lolium perenne
Source: MapMan bin assignment (PLAZA 5.0)

Genes assigned to this bin (1):
- V3.Lp_chr1_0G12660

MapMan bin: RNA processing > organelle machinery > RNA modification > C-to-U RNA editing > PPR-type RNA editing factor activities > RNA editing factor (MEF32)
Identifier: 16.11.3.3.4.29
Parent bin: RNA processing > organelle machinery > RNA modification > C-to-U RNA editing > PPR-type RNA editing factor activities
